One carbon pool by folate in Peptoniphilus raoultii
Subsystem of 1776387.3 (emmamglass/ProbioticsAndWomensHealth), a genome-scale metabolic model of Peptoniphilus raoultii. It holds 8 reactions and 10 genes.
The model file names no subsystems; reactions are grouped by the subsystem or pathway that their identifiers have in BiGG, VMH, KEGG or MetaCyc, so a group may be only a fragment of its pathway.
The model names genes by KEGG entries, such as phar:NCTC13077_01248. These are probably homologs, not this organism's own genes.

reaction | equation | compartment | EC | gene rule | PMID
5-Formyltetrahydrofolate Cyclo-Ligase | 5-Formyltetrahydrofolate + ATP -> ADP + Phosphate + 5-10-Methenyltetrahydrofolate | cytosol | 6.3.3.2 | phar:NCTC13077_01248 | -
Methenyltetrahydrofolate Cyclohydrolase | H+ + 10-Formyltetrahydrofolate <-> 5-10-Methenyltetrahydrofolate + H2O | cytosol | 3.5.4.9 | phar:NCTC13077_01549 | -
Methylenetetrahydrofolate Dehydrogenase (Nadp+) | NADPH + 5-10-Methenyltetrahydrofolate <-> NADP + 5-10-Methylenetetrahydrofolate | cytosol | 1.5.1.5 | phar:NCTC13077_01549 | -
N2-Formyl-N1-(5-phospho-D-ribosyl)glycinamide formyltransferase | N-Formyl-GAR + 2 H+ + Tetrahydrofolate <-> H2O + 5-10-Methenyltetrahydrofolate + GAR | cytosol | 2.1.2.2 | phar:NCTC13077_01024 | -
5-Formiminotetrahydrofolate ammonia-lyase (cyclizing) | 5-Formiminotetrahydrofolate + 2 H+ <-> NH3 + 5-10-Methenyltetrahydrofolate | cytosol | 4.3.1.4 | acf:AciM339_1462 | -
5-Formyltetrahydrofolate:L-glutamate N-formiminotransferase | L-Glutamate + 5-Formyltetrahydrofolate -> N-Formyl-L-glutamate + H+ + Tetrahydrofolate | cytosol | 2.1.2.5 | acf:AciM339_1462 or ped:ING2D1G_0162 | -
Formate--Tetrahydrofolate Ligase | ATP + Formate + Tetrahydrofolate <-> ADP + Phosphate + 10-Formyltetrahydrofolate | cytosol | 6.3.4.3 | asac:ATHSA_0965 or tphg:FUT81_11920 | -
10-Formyltetrahydrofolate:L-methionyl-tRNA N-formyltransferase | L-Methionyl-tRNA + 10-Formyltetrahydrofolate <-> N-Formylmethionyl-tRNA + H+ + Tetrahydrofolate | cytosol | 2.1.2.9 | tmr:Tmar_0918 or phar:NCTC13077_00762 or srg:XF24_00311 | -